Clade-specific metabolism > Brassicaceae > glucosinolate biosynthesis > benzenic and indolic core structure
Oryza sativa Japonica Group, MapMan bin assignment (MapMan store resource 541)

Identifier: 30.1.1.6
Parent bin: Clade-specific metabolism > Brassicaceae > glucosinolate biosynthesis
Child terms with annotated genes: Clade-specific metabolism > Brassicaceae > glucosinolate biosynthesis > benzenic and indolic core structure > tryptophan N-monooxygenase (1)

Clade-specific metabolism > Brassicaceae > glucosinolate biosynthesis > benzenic and indolic core structure > tryptophan N-monooxygenase (1):
LOC4333284
